A KEGG organism pathway
Organism: Thermosediminibacter oceani (Prokaryotes > Bacteria > Clostridia > Thermosediminibacter)
Genes are placed on KEGG's reference pathway by orthology. The organism may not use every step.

## Reaction sequence 1
1. L-Serine <=> O-Acetyl-L-serine. L-Serine + Acetyl-CoA <=> O-Acetyl-L-serine + CoA (R00586, EC 2.3.1.30). Catalysed by serine O-acetyltransferase: Toce_2115.
2. O-Acetyl-L-serine + Hydrogen sulfide => L-Cysteine. O-Acetyl-L-serine + Hydrogen sulfide <=> L-Cysteine + Acetate (R00897, EC 2.5.1.47). Catalysed by cysteine synthase: Toce_0711, Toce_0731.

## Reaction sequence 2 (genes listed for only part of it)
1. L-Methionine => S-Adenosyl-L-methionine. Orthophosphate + Diphosphate + S-Adenosyl-L-methionine <=> ATP + L-Methionine + H2O (R00177, EC 2.5.1.6). Catalysed by S-adenosylmethionine synthetase: Toce_0367.
2. S-Adenosyl-L-methionine => S-Adenosylmethioninamine. S-Adenosyl-L-methionine + H+ <=> S-Adenosylmethioninamine + CO2 (R00178, EC 4.1.1.50). Catalysed by S-adenosylmethionine decarboxylase: Toce_1158.
3. S-Adenosylmethioninamine => 5'-Methylthioadenosine. S-Adenosylmethioninamine + Putrescine <=> 5'-Methylthioadenosine + Spermidine (R01920, EC 2.5.1.16). Catalysed by spermidine synthase: Toce_1149.
4. 5'-Methylthioadenosine => 5-Methylthio-D-ribose. 5'-Methylthioadenosine + H2O <=> Adenine + 5-Methylthio-D-ribose (R01401, EC 3.2.2.9). Catalysed by adenosylhomocysteine nucleosidase: Toce_1011, Toce_1656.
5. 5-Methylthio-D-ribose => S-Methyl-5-thio-D-ribose 1-phosphate. Reaction R04143. No gene is listed for this step.
- Alternative to steps 4-5: 5'-Methylthioadenosine => S-Methyl-5-thio-D-ribose 1-phosphate. 5'-Methylthioadenosine + Orthophosphate <=> Adenine + S-Methyl-5-thio-D-ribose 1-phosphate (R01402, EC 2.4.2.28). Catalysed by 5'-methylthioadenosine phosphorylase: Toce_0364; purine-nucleoside/S-methyl-5'-thioadenosine phosphorylase / adenosine deaminase: Toce_0966.
6. S-Methyl-5-thio-D-ribose 1-phosphate <=> S-Methyl-5-thio-D-ribulose 1-phosphate (R04420, EC 5.3.1.23). Catalysed by methylthioribose-1-phosphate isomerase: Toce_1799.
7. S-Methyl-5-thio-D-ribulose 1-phosphate => 2,3-Diketo-5-methylthiopentyl-1-phosphate. Reaction R07392. No gene is listed for this step.
8. 2,3-Diketo-5-methylthiopentyl-1-phosphate => 2-Hydroxy-3-keto-5-methylthiopentenyl-1-phosphate. Reaction R07393. No gene is listed for this step.
9. 2-Hydroxy-3-keto-5-methylthiopentenyl-1-phosphate => 1,2-Dihydroxy-5-(methylthio)pent-1-en-3-one. 2-Hydroxy-3-keto-5-methylthiopentenyl-1-phosphate + H2O <=> 1,2-Dihydroxy-5-(methylthio)pent-1-en-3-one + Orthophosphate (R07394, EC 3.1.3.87). Catalysed by 2-hydroxy-3-keto-5-methylthiopentenyl-1-phosphate phosphatase: Toce_0247.
10. 1,2-Dihydroxy-5-(methylthio)pent-1-en-3-one => 4-Methylthio-2-oxobutanoic acid. Reaction R07364. No gene is listed for this step.
11. 4-Methylthio-2-oxobutanoic acid => L-Methionine. Reaction R07396 or R12507. No gene is listed for this step.

## Reaction sequence 3 (genes listed for only part of it)
1. L-Methionine => S-Adenosyl-L-methionine. Reaction R00177 (Toce_0367), as in step 1 of reaction sequence 2.
2. S-Adenosyl-L-methionine => S-Adenosyl-L-homocysteine. Reaction R10404. No gene is listed for this step.
3. S-Adenosyl-L-homocysteine => S-Ribosyl-L-homocysteine. S-Adenosyl-L-homocysteine + H2O <=> S-Ribosyl-L-homocysteine + Adenine (R00194, EC 3.2.2.9). Catalysed by adenosylhomocysteine nucleosidase: Toce_1011, Toce_1656.
4. S-Ribosyl-L-homocysteine => L-Homocysteine. S-Ribosyl-L-homocysteine <=> (S)-4,5-Dihydroxypentane-2,3-dione + L-Homocysteine (R01291, EC 4.4.1.21). Catalysed by S-ribosylhomocysteine lyase: Toce_1763.
5. L-Homocysteine => L-Cystathionine. Reaction R10305. No gene is listed for this step.
6. L-Cystathionine <=> L-Cysteine. Reaction R01001. No gene is listed for this step.

## Further reactions
- L-Aspartate => 4-Phospho-L-aspartate. ATP + L-Aspartate <=> ADP + 4-Phospho-L-aspartate (R00480, EC 2.7.2.4). Catalysed by aspartate kinase: Toce_0625.
- 4-Phospho-L-aspartate => L-Aspartate 4-semialdehyde. L-Aspartate 4-semialdehyde + Orthophosphate + NADP+ <=> 4-Phospho-L-aspartate + NADPH + H+ (R02291, EC 1.2.1.11). Catalysed by aspartate-semialdehyde dehydrogenase: Toce_0624.
- L-Homoserine <=> O-Succinyl-L-homoserine. Succinyl-CoA + L-Homoserine <=> CoA + O-Succinyl-L-homoserine (R01777, EC 2.3.1.46). Catalysed by homoserine O-acetyltransferase/O-succinyltransferase: Toce_1789.
- L-Cystathionine => L-Homocysteine. L-Cystathionine + H2O <=> L-Homocysteine + Ammonia + Pyruvate (R01286, EC 4.4.1.13). Catalysed by cysteine-S-conjugate beta-lyase: Toce_0712.
- L-Methionine => Methanethiol. L-Methionine + H2O <=> Methanethiol + Ammonia + 2-Oxobutanoate (R00654, EC 4.4.1.11). Catalysed by methionine-gamma-lyase: Toce_1559.
- Methanethiol => L-Methionine. O-Acetyl-L-homoserine + Methanethiol <=> L-Methionine + Acetate (R00651, EC 2.5.1.49). Catalysed by O-acetylhomoserine (thiol)-lyase: Toce_1790.
- L-Homoserine => O-Acetyl-L-homoserine. Acetyl-CoA + L-Homoserine <=> CoA + O-Acetyl-L-homoserine (R01776, EC 2.3.1.31). Catalysed by homoserine O-acetyltransferase/O-succinyltransferase: Toce_1789.
- O-Acetyl-L-homoserine => L-Homocysteine. O-Acetyl-L-homoserine + Hydrogen sulfide <=> L-Homocysteine + Acetate (R01287, EC 2.5.1.49). Catalysed by O-acetylhomoserine (thiol)-lyase: Toce_1790.
- O-Acetyl-L-homoserine => L-Homocysteine. O-Acetyl-L-homoserine + Thiosulfate + Thioredoxin + H+ <=> L-Homocysteine + Sulfite + Thioredoxin disulfide + Acetate (R02026). Catalysed by O-acetylhomoserine (thiol)-lyase: Toce_1790.
- 2-Oxobutanoate <=> (S)-2-Aminobutanoate. (S)-2-Aminobutanoate + 2-Oxoglutarate <=> 2-Oxobutanoate + L-Glutamate (R10991, EC 2.6.1.42). Catalysed by branched-chain amino acid aminotransferase: Toce_0873.
- L-Cysteine <=> Pyruvate. L-Cysteine + H2O <=> Hydrogen sulfide + Pyruvate + Ammonia (R00782, EC 4.4.1.13). Catalysed by cysteine-S-conjugate beta-lyase: Toce_0712.
- 3-Sulfino-L-alanine => 3-Sulfinylpyruvate. 3-Sulfino-L-alanine + 2-Oxoglutarate <=> 3-Sulfinylpyruvate + L-Glutamate (R02619, EC 2.6.1.1). Catalysed by aspartate aminotransferase: Toce_1173.
- Mercaptopyruvate => 3-Mercaptolactate. 3-Mercaptolactate + NAD+ <=> Mercaptopyruvate + NADH + H+ (R03104, EC 1.1.1.27). Catalysed by L-lactate dehydrogenase: Toce_1441.
- Mercaptopyruvate => Pyruvate. Mercaptopyruvate + Thioredoxin <=> Hydrogen sulfide + Pyruvate + Thioredoxin disulfide (R03105, EC 2.8.1.2). Catalysed by thiosulfate/3-mercaptopyruvate sulfurtransferase: Toce_0087.
- L-Cysteine <=> Mercaptopyruvate. L-Cysteine + 2-Oxoglutarate <=> Mercaptopyruvate + Glutamate (R00896, EC 2.6.1.1). Catalysed by aspartate aminotransferase: Toce_1173.
- L-Cysteate <=> 3-Sulfopyruvate. L-Cysteate + 2-Oxoglutarate <=> 3-Sulfopyruvate + L-Glutamate (R02433, EC 2.6.1.1). Catalysed by aspartate aminotransferase: Toce_1173.
- L-Cystine => Thiocysteine. L-Cystine + H2O <=> Pyruvate + Ammonia + Thiocysteine (R02408, EC 4.4.1.13). Catalysed by cysteine-S-conjugate beta-lyase: Toce_0712.
- L-Serine => Dehydroalanine. L-Serine <=> Dehydroalanine + H2O (R00590, EC 4.3.1.17). Catalysed by L-serine dehydratase: Toce_1801, Toce_1802.
- O-Phospho-L-serine => L-Cysteine. O-Phospho-L-serine + Hydrogen sulfide <=> L-Cysteine + Orthophosphate (R07274, EC 2.5.1.47). Catalysed by cysteine synthase: Toce_0711, Toce_0731.

## Compounds on the reference map, across all species
S-Adenosyl-L-methionine; S-Adenosyl-L-homocysteine; Pyruvate; L-Alanine; L-Aspartate; Glutathione; Sulfate; L-Serine; L-Methionine; Sulfite; L-Cysteine; 2-Oxobutanoate; L-Homocysteine; 5'-Methylthioadenosine; 3-Phospho-D-glycerate; L-Homoserine; Hydrogen sulfide; Methanethiol; L-Aspartate 4-semialdehyde; L-Cystine; L-Cysteate; 3-Sulfino-L-alanine; D-Cysteine; Mercaptopyruvate; O-Acetyl-L-serine; O-Phospho-L-serine; O-Acetyl-L-homoserine; O-Phospho-L-homoserine; O-Succinyl-L-homoserine; S-Adenosylmethioninamine; 4-Methylthio-2-oxobutanoic acid; 1-Aminocyclopropane-1-carboxylate; L-Homocystine; Thiocysteine; Dehydroalanine; L-Cystathionine; (S)-2-Aminobutanoate; L-Methionine S-oxide; 4-Phospho-L-aspartate; 5-Methylthio-D-ribose; N-Formylmethionine; 3-Phosphonooxypyruvate; S-Inosyl-L-homocysteine; S-Ribosyl-L-homocysteine; S-Methyl-5-thio-D-ribose 1-phosphate; S-Methyl-5-thio-D-ribulose 1-phosphate; Nicotianamine; Aminoacyl-L-methionine; S-Glutathionyl-L-cysteine; 3-Sulfinylpyruvate; 3-Sulfopyruvate; 3-Mercaptolactate; S-Sulfo-L-cysteine; Ethylene; 3-(Methylthio)propanoate; Sulfur dioxide; 1-Deoxy-D-xylulose 5-phosphate; HSO3-; (S)-3-Sulfolactate; (2R)-3-Sulfolactate; 1,2-Dihydroxy-5-(methylthio)pent-1-en-3-one; 2,3-Diketo-5-methylthiopentyl-1-phosphate; 2-Hydroxy-3-keto-5-methylthiopentenyl-1-phosphate; N-Acyl-L-homoserine lactone; 5'-S-Methyl-5'-thioinosine; gamma-L-Glutamyl-L-2-aminobutyrate; Ophthalmate; S-Methyl-1-thio-D-xylulose 5-phosphate

The pathway described above: Cysteine and methionine metabolism - Thermosediminibacter oceani
KEGG pathway toc00270
Class: Metabolism > Amino acid metabolism

Cysteine and methionine are sulfur-containing amino acids. Cysteine is synthesized from serine through different pathways in different organism groups. In bacteria and plants, cysteine is converted from serine (via acetylserine) by transfer of hydrogen sulfide. In animals, methionine-derived homocysteine is used as sulfur source and its condensation product with serine (cystathionine) is converted to cysteine. Cysteine is metabolized to pyruvate in multiple routes. Methionine is an essential amino acid, which animals cannot synthesize. In bacteria and plants, methionine is synthesized from aspartate. S-Adenosylmethionine (SAM), synthesized from methionine and ATP, is a methyl group donor in many important transfer reactions including DNA methylation for regulation of gene expression. SAM may also be used to regenerate methionine in the methionine salvage pathway.

## Modules complete in this genome
- Cysteine biosynthesis, serine => cysteine (M00021)

## Related pathways
- Glycolysis / Gluconeogenesis; Alanine, aspartate and glutamate metabolism; Glycine, serine and threonine metabolism; Valine, leucine and isoleucine biosynthesis; Taurine and hypotaurine metabolism; Glutathione metabolism; Pyruvate metabolism; Propanoate metabolism; Pantothenate and CoA biosynthesis; Terpenoid backbone biosynthesis; Sulfur metabolism
